# Carbon fixation in photosynthetic organisms - Crystallibacter crystallopoietes
KEGG pathway acry00710
Organism: Crystallibacter crystallopoietes (Prokaryotes > Bacteria > Actinomycetota > Crystallibacter)
Derived from the reference map by orthology, which does not show that the pathway is active here.
Class: Metabolism > Energy metabolism

Reductive pentose phosphate cycle (Calvin cycle) (module M00165, partly present):
1) CO2 + D-Ribulose 1,5-bisphosphate => 3-Phospho-D-glycerate. Reaction R00024. No gene is listed for this step.
2) 3-Phospho-D-glycerate => 3-Phospho-D-glyceroyl phosphate. ATP + 3-Phospho-D-glycerate <=> ADP + 3-Phospho-D-glyceroyl phosphate (R01512, EC 2.7.2.3). Catalysed by phosphoglycerate kinase: AC20117_18205.
3) 3-Phospho-D-glyceroyl phosphate => D-Glyceraldehyde 3-phosphate. D-Glyceraldehyde 3-phosphate + Orthophosphate + NAD+ <=> 3-Phospho-D-glyceroyl phosphate + NADH + H+ (R01061, EC 1.2.1.12). Catalysed by glyceraldehyde 3-phosphate dehydrogenase (phosphorylating): AC20117_04110, AC20117_18200, AC20117_19890.
4) D-Glyceraldehyde 3-phosphate <=> Glycerone phosphate (R01015, EC 5.3.1.1). Catalysed by triosephosphate isomerase (TIM): AC20117_18210.
5) D-Glyceraldehyde 3-phosphate + Glycerone phosphate => D-Fructose 1,6-bisphosphate. D-Fructose 1,6-bisphosphate <=> Glycerone phosphate + D-Glyceraldehyde 3-phosphate (R01068, EC 4.1.2.13). Catalysed by fructose-bisphosphate aldolase, class II: AC20117_08295.
6) D-Fructose 1,6-bisphosphate => D-Fructose 6-phosphate. D-Fructose 1,6-bisphosphate + H2O <=> D-Fructose 6-phosphate + Orthophosphate (R00762, EC 3.1.3.11). Catalysed by fructose-1,6-bisphosphatase II: AC20117_13975.
7) D-Fructose 6-phosphate + D-Glyceraldehyde 3-phosphate <=> D-Erythrose 4-phosphate + D-Xylulose 5-phosphate (R01067, EC 2.2.1.1). Catalysed by transketolase: AC20117_09295, AC20117_09300, AC20117_18250.
8) D-Erythrose 4-phosphate + Glycerone phosphate => Sedoheptulose 1,7-bisphosphate. Sedoheptulose 1,7-bisphosphate <=> Glycerone phosphate + D-Erythrose 4-phosphate (R01829, EC 4.1.2.13). Catalysed by fructose-bisphosphate aldolase, class II: AC20117_08295.
9) From the product of step 7: D-Erythrose 4-phosphate + D-Fructose 6-phosphate => Sedoheptulose 7-phosphate + D-Glyceraldehyde 3-phosphate. Sedoheptulose 7-phosphate + D-Glyceraldehyde 3-phosphate <=> D-Erythrose 4-phosphate + D-Fructose 6-phosphate (R08575, EC 2.2.1.2). Catalysed by transaldolase: AC20117_18245.
10) From the product of step 8: Sedoheptulose 1,7-bisphosphate => Sedoheptulose 7-phosphate. Reaction R01845. No gene is listed for this step.
11) Sedoheptulose 7-phosphate + D-Glyceraldehyde 3-phosphate <=> D-Ribose 5-phosphate + D-Xylulose 5-phosphate (R01641, EC 2.2.1.1). Catalysed by transketolase: AC20117_09295, AC20117_09300, AC20117_18250.
12) D-Ribose 5-phosphate <=> D-Ribulose 5-phosphate (R01056, EC 5.3.1.6). Catalysed by ribose 5-phosphate isomerase B: AC20117_09270, AC20117_19655.
13) From the product of step 11: D-Xylulose 5-phosphate => D-Ribulose 5-phosphate. D-Ribulose 5-phosphate <=> D-Xylulose 5-phosphate (R01529, EC 5.1.3.1). Catalysed by ribulose-phosphate 3-epimerase: AC20117_17830.
14) D-Ribulose 5-phosphate => D-Ribulose 1,5-bisphosphate. Reaction R01523. No gene is listed for this step.

Further reactions:
Phosphoenolpyruvate => Oxaloacetate. Orthophosphate + Oxaloacetate <=> H2O + Phosphoenolpyruvate + CO2 (R00345, EC 4.1.1.31). Catalysed by phosphoenolpyruvate carboxylase: AC20117_09935.
